A KEGG organism pathway
Organism: Pelagibacterium flavum (Prokaryotes > Bacteria > Alphaproteobacteria > Pelagibacterium)
Derived from the reference map by orthology, which does not show that the pathway is active here.

## Reaction sequence 1
1. Uroporphyrinogen III => Precorrin 2. 2 S-Adenosyl-L-methionine + Uroporphyrinogen III <=> 2 S-Adenosyl-L-homocysteine + Precorrin 2 (R03194, EC 2.1.1.107). Catalysed by uroporphyrin-III C-methyltransferase / precorrin-2 dehydrogenase / sirohydrochlorin ferrochelatase: cysG (OF122_05225), cysG (OF122_08185); uroporphyrin-III C-methyltransferase: cobA (OF122_17830).
2. Precorrin 2 => Precorrin 3A. S-Adenosyl-L-methionine + Precorrin 2 <=> S-Adenosyl-L-homocysteine + Precorrin 3A + H+ (R03948, EC 2.1.1.130). Catalysed by precorrin-2/cobalt-factor-2 C20-methyltransferase: OF122_14315.
3. Precorrin 3A => Precorrin 3B. Precorrin 3A + Oxygen + NADH + H+ <=> Precorrin 3B + NAD+ + H2O (R05217, EC 1.14.13.83). Catalysed by precorrin-3B synthase: OF122_14305.
4. Precorrin 3B => Precorrin 4. S-Adenosyl-L-methionine + Precorrin 3B <=> S-Adenosyl-L-homocysteine + Precorrin 4 (R05180, EC 2.1.1.131). Catalysed by precorrin-3B C17-methyltransferase / cobalt-factor III methyltransferase: cobJ (OF122_14320).
5. Precorrin 4 => Precorrin 5. S-Adenosyl-L-methionine + Precorrin 4 <=> S-Adenosyl-L-homocysteine + Precorrin 5 (R05181, EC 2.1.1.133). Catalysed by precorrin-4/cobalt-precorrin-4 C11-methyltransferase: cobM (OF122_14330).
6. Precorrin 5 => Precorrin 6X. Precorrin 6X + Acetate + S-Adenosyl-L-homocysteine <=> Precorrin 5 + S-Adenosyl-L-methionine + H2O (R05219, EC 2.1.1.152). Catalysed by precorrin-6A synthase: cobF (OF122_14300).
7. Precorrin 6X => Precorrin 6Y. Precorrin 6Y + NADP+ <=> Precorrin 6X + NADPH + H+ (R05150, EC 1.3.1.54). Catalysed by precorrin-6A/cobalt-precorrin-6A reductase: OF122_17835.
8. Precorrin 6Y => Precorrin 8X. 2 S-Adenosyl-L-methionine + Precorrin 6Y <=> 2 S-Adenosyl-L-homocysteine + Precorrin 8X + CO2 (R05149, EC 2.1.1.132). Catalysed by precorrin-6B C5,15-methyltransferase / cobalt-precorrin-6B C5,C15-methyltransferase: cbiE (OF122_14325).
9. Precorrin 8X <=> Hydrogenobyrinate (R05177, EC 5.4.99.61). Catalysed by precorrin-8X/cobalt-precorrin-8 methylmutase: OF122_14310.
10. Hydrogenobyrinate => Hydrogenobyrinate a,c diamide. Hydrogenobyrinate + 2 L-Glutamine + 2 ATP + 2 H2O <=> Hydrogenobyrinate a,c diamide + 2 Orthophosphate + 2 L-Glutamate + 2 ADP (R05224, EC 6.3.5.9). Catalysed by cobyrinic acid a,c-diamide synthase: OF122_17825.
11. Hydrogenobyrinate a,c diamide => Cob(II)yrinate a,c diamide. Hydrogenobyrinate a,c diamide + Cobalt ion + ATP + H2O <=> Cob(II)yrinate a,c diamide + Orthophosphate + ADP + H+ (R05227, EC 6.6.1.2). Catalysed by cobaltochelatase CobN: cobN (OF122_17865); cobaltochelatase CobS: cobS (OF122_03230); cobaltochelatase CobT: cobT (OF122_03225).

## Reaction sequence 2 (genes listed for only part of it)
1. Uroporphyrinogen III => Precorrin 2. Reaction R03194 (cysG, cobA), as in step 1 of reaction sequence 1.
2. Precorrin 2 => Sirohydrochlorin. Precorrin 2 + NAD+ <=> Sirohydrochlorin + NADH + H+ (R03947, EC 1.3.1.76). Catalysed by uroporphyrin-III C-methyltransferase / precorrin-2 dehydrogenase / sirohydrochlorin ferrochelatase: cysG.
3. Sirohydrochlorin => Cobalt-sirohydrochlorin. Reaction R05807. No gene is listed for this step.
4. Cobalt-sirohydrochlorin => Cobalt-factor III. Cobalt-sirohydrochlorin + S-Adenosyl-L-methionine <=> Cobalt-factor III + S-Adenosyl-L-homocysteine (R05808, EC 2.1.1.151). Catalysed by precorrin-2/cobalt-factor-2 C20-methyltransferase: OF122_14315.
5. Cobalt-factor III => Cobalt-precorrin 4. S-Adenosyl-L-methionine + Cobalt-factor III + Reduced acceptor <=> S-Adenosyl-L-homocysteine + Cobalt-precorrin 4 + Acceptor (R11580, EC 2.1.1.272). Catalysed by precorrin-3B C17-methyltransferase / cobalt-factor III methyltransferase: cobJ.
6. Cobalt-precorrin 4 => Cobalt-precorrin 5A. Cobalt-precorrin 4 + S-Adenosyl-L-methionine <=> Cobalt-precorrin 5A + S-Adenosyl-L-homocysteine (R05810, EC 2.1.1.271). Catalysed by precorrin-4/cobalt-precorrin-4 C11-methyltransferase: cobM.
7. Cobalt-precorrin 5A => Cobalt-precorrin 5B. Reaction R07772. No gene is listed for this step.
8. Cobalt-precorrin 5B => Cobalt-precorrin 6. Reaction R07773. No gene is listed for this step.
9. Cobalt-precorrin 6 => Cobalt-dihydro-precorrin 6. Cobalt-precorrin 6 + NADH + H+ <=> Cobalt-dihydro-precorrin 6 + NAD+ (R05812, EC 1.3.1.106). Catalysed by precorrin-6A/cobalt-precorrin-6A reductase: OF122_17835.
10. Cobalt-dihydro-precorrin 6 => Cobalt-precorrin 7. Cobalt-dihydro-precorrin 6 + S-Adenosyl-L-methionine <=> Cobalt-precorrin 7 + S-Adenosyl-L-homocysteine + CO2 (R07774, EC 2.1.1.196). Catalysed by precorrin-6B C5,15-methyltransferase / cobalt-precorrin-6B C5,C15-methyltransferase: cbiE.
11. Cobalt-precorrin 7 => Cobalt-precorrin 8. Cobalt-precorrin 7 + S-Adenosyl-L-methionine <=> Cobalt-precorrin 8 + S-Adenosyl-L-homocysteine (R07775, EC 2.1.1.289). Catalysed by precorrin-6B C5,15-methyltransferase / cobalt-precorrin-6B C5,C15-methyltransferase: cbiE.
12. Cobalt-precorrin 8 <=> Cobyrinate (R05814, EC 5.4.99.60). Catalysed by precorrin-8X/cobalt-precorrin-8 methylmutase: OF122_14310.
13. Cobyrinate => Cob(II)yrinate a,c diamide. Cobyrinate + 2 L-Glutamine + 2 ATP + 2 H2O <=> Cob(II)yrinate a,c diamide + 2 L-Glutamate + 2 ADP + 2 Orthophosphate (R05815, EC 6.3.5.11). Catalysed by cobyrinic acid a,c-diamide synthase: OF122_17825.

## Reaction sequence 3 (genes listed for only part of it)
1. L-Glutamate => L-Glutamyl-tRNA(Glu). tRNA(Glu) + L-Glutamate + ATP <=> L-Glutamyl-tRNA(Glu) + Diphosphate + AMP (R05578, EC 6.1.1.17). Catalysed by glutamyl-tRNA synthetase: gltX (OF122_11000), gltX (OF122_14480).
2. L-Glutamyl-tRNA(Glu) => (S)-4-Amino-5-oxopentanoate. Reaction R04109. No gene is listed for this step.
3. (S)-4-Amino-5-oxopentanoate => 5-Aminolevulinate. Reaction R02272. No gene is listed for this step.
4. 5-Aminolevulinate => Porphobilinogen. 2 5-Aminolevulinate <=> Porphobilinogen + 2 H2O (R00036, EC 4.2.1.24). Catalysed by porphobilinogen synthase: hemB (OF122_11845).
5. Porphobilinogen => Hydroxymethylbilane. 4 Porphobilinogen + H2O <=> Hydroxymethylbilane + 4 Ammonia (R00084, EC 2.5.1.61). Catalysed by hydroxymethylbilane synthase: hemC (OF122_01040).
6. Hydroxymethylbilane => Uroporphyrinogen III. Hydroxymethylbilane <=> Uroporphyrinogen III + H2O (R03165, EC 4.2.1.75). Catalysed by uroporphyrinogen-III synthase: OF122_01035.
7. Uroporphyrinogen III => Coproporphyrinogen III. Uroporphyrinogen III <=> Coproporphyrinogen III + 4 CO2 (R03197, EC 4.1.1.37). Catalysed by uroporphyrinogen decarboxylase: hemE (OF122_00585).
8. Coproporphyrinogen III => Protoporphyrinogen IX. Coproporphyrinogen III + Oxygen <=> Protoporphyrinogen IX + 2 CO2 + 2 H2O (R03220, EC 1.3.3.3). Catalysed by coproporphyrinogen III oxidase: hemF (OF122_05895). Alternatively: Coproporphyrinogen III + 2 S-Adenosyl-L-methionine <=> Protoporphyrinogen IX + 2 CO2 + 2 L-Methionine + 2 5'-Deoxyadenosine (R06895, EC 1.3.98.3). Catalysed by oxygen-independent coproporphyrinogen III oxidase: hemN (OF122_14100).
9. Protoporphyrinogen IX => Protoporphyrin. Protoporphyrinogen IX + 3 Acceptor <=> Protoporphyrin + 3 Reduced acceptor (R12605, EC 1.3.99.-). Catalysed by protoporphyrinogen IX oxidase: hemJ (OF122_00590), OF122_09100.
10. Protoporphyrin => Heme. Protoporphyrin + Fe2+ <=> Heme + 2 H+ (R00310, EC 4.98.1.1). Catalysed by protoporphyrin/coproporphyrin ferrochelatase: hemH (OF122_03870).

## Reaction sequence 4 (genes listed for only part of it)
1. Cob(II)yrinate a,c diamide => Adenosyl cobyrinate a,c diamide. 2 ATP + 2 Cob(II)yrinate a,c diamide + [Reduced NADPH---hemoprotein reductase] <=> 2 Triphosphate + 2 Adenosyl cobyrinate a,c diamide + [Oxidized NADPH---hemoprotein reductase] (R12184, EC 2.5.1.17). Catalysed by cob(I)alamin adenosyltransferase: OF122_02940; cob(I)alamin adenosyltransferase: cobO (OF122_17860).
2. Adenosyl cobyrinate a,c diamide => Adenosyl cobyrinate hexaamide. Adenosyl cobyrinate a,c diamide + 4 L-Glutamine + 4 ATP + 4 H2O <=> Adenosyl cobyrinate hexaamide + 4 L-Glutamate + 4 Orthophosphate + 4 ADP (R05225, EC 6.3.5.10). Catalysed by adenosylcobyric acid synthase: OF122_17820.
3. Adenosyl cobyrinate hexaamide => Adenosyl cobinamide. ATP + Adenosyl cobyrinate hexaamide + (R)-1-Aminopropan-2-ol <=> ADP + Orthophosphate + Adenosyl cobinamide (R07302, EC 6.3.1.10). Catalysed by adenosylcobinamide-phosphate synthase: cbiB (OF122_17815).
4. Adenosyl cobinamide => Adenosyl cobinamide phosphate. Adenosyl cobinamide + ATP <=> Adenosyl cobinamide phosphate + ADP (R05221, EC 2.7.1.156). Catalysed by adenosylcobinamide kinase / adenosylcobinamide-phosphate guanylyltransferase: cobU (OF122_17810). Alternatively: Adenosyl cobinamide + GTP <=> Adenosyl cobinamide phosphate + GDP (R06558, EC 2.7.1.156). Catalysed by adenosylcobinamide kinase / adenosylcobinamide-phosphate guanylyltransferase: cobU.
- Alternative to steps 3-4: Adenosyl cobyrinate hexaamide => Adenosyl cobinamide phosphate. Adenosyl cobyrinate hexaamide + D-1-Aminopropan-2-ol O-phosphate + ATP <=> Adenosyl cobinamide phosphate + ADP + Orthophosphate (R06529, EC 6.3.1.10). Catalysed by adenosylcobinamide-phosphate synthase: cbiB.
5. Adenosyl cobinamide phosphate => Adenosine-GDP-cobinamide. Adenosyl cobinamide phosphate + GTP <=> Adenosine-GDP-cobinamide + Diphosphate (R05222, EC 2.7.7.62). Catalysed by adenosylcobinamide kinase / adenosylcobinamide-phosphate guanylyltransferase: cobU.
6. New starting compound: Dimethylbenzimidazole => N1-(5-Phospho-alpha-D-ribosyl)-5,6-dimethylbenzimidazole. Nicotinate D-ribonucleotide + Dimethylbenzimidazole <=> Nicotinate + N1-(5-Phospho-alpha-D-ribosyl)-5,6-dimethylbenzimidazole + H+ (R04148, EC 2.4.2.21). Catalysed by nicotinate-nucleotide--dimethylbenzimidazole phosphoribosyltransferase: cobT (OF122_14535).
7. N1-(5-Phospho-alpha-D-ribosyl)-5,6-dimethylbenzimidazole => alpha-Ribazole. Reaction R04594. No gene is listed for this step.
8. Adenosine-GDP-cobinamide + alpha-Ribazole => Cobamide coenzyme. Cobamide coenzyme + GMP <=> Adenosine-GDP-cobinamide + alpha-Ribazole (R05223, EC 2.7.8.26). Catalysed by adenosylcobinamide-GDP ribazoletransferase: OF122_14540.

## Further reactions
- Coproporphyrin III => Fe-coproporphyrin III. Fe-coproporphyrin III + 2 H+ <=> Coproporphyrin III + Fe2+ (R11329, EC 4.99.1.9). Catalysed by protoporphyrin/coproporphyrin ferrochelatase: hemH.
- Glycine => 5-Aminolevulinate. Succinyl-CoA + Glycine <=> 5-Aminolevulinate + CoA + CO2 (R00830, EC 2.3.1.37). Catalysed by 5-aminolevulinate synthase: hemA (OF122_16410).
- Sirohydrochlorin => Siroheme. Siroheme + 2 H+ <=> Fe2+ + Sirohydrochlorin (R02864, EC 4.99.1.4). Catalysed by uroporphyrin-III C-methyltransferase / precorrin-2 dehydrogenase / sirohydrochlorin ferrochelatase: cysG.
- Cob(I)yrinate a,c diamide => Adenosyl cobyrinate a,c diamide. Cob(I)yrinate a,c diamide + ATP <=> Adenosyl cobyrinate a,c diamide + Triphosphate (R05220, EC 2.5.1.17). Catalysed by cob(I)alamin adenosyltransferase: OF122_02940; cob(I)alamin adenosyltransferase: cobO.
- Uroporphyrinogen I => Coproporphyrinogen I. Uroporphyrinogen I <=> Coproporphyrinogen I + 4 CO2 (R04972, EC 4.1.1.37). Catalysed by uroporphyrinogen decarboxylase: hemE.
- Fe2+ => Fe3+. Oxygen + 4 Fe2+ + 4 H+ <=> 4 Fe3+ + 2 H2O (R00078, EC 1.16.3.1). Catalysed by bacterioferritin: bfr (OF122_03510).
- Heme => Heme O. Heme + H2O + trans,trans-Farnesyl diphosphate <=> Heme O + Diphosphate (R07411, EC 2.5.1.141). Catalysed by heme o synthase: OF122_15920.
- Heme O => Heme A. Heme O + H2O + 2 Acceptor <=> Heme A + 2 Reduced acceptor (R07412, EC 1.17.99.9). Catalysed by heme a synthase: OF122_11675.
- Cob(I)alamin => Cobamide coenzyme. ATP + Cob(I)alamin <=> Triphosphate + Cobamide coenzyme (R01492, EC 2.5.1.17). Catalysed by cob(I)alamin adenosyltransferase: OF122_02940; cob(I)alamin adenosyltransferase: cobO.
- Cobinamide => Adenosyl cobinamide. ATP + Cobinamide <=> Triphosphate + Adenosyl cobinamide (R07268, EC 2.5.1.17). Catalysed by cob(I)alamin adenosyltransferase: OF122_02940; cob(I)alamin adenosyltransferase: cobO.

Name of this pathway: Porphyrin metabolism - Pelagibacterium flavum
KEGG pathway pem00860
Class: Metabolism > Metabolism of cofactors and vitamins

## Modules complete in this genome
- Cobalamin biosynthesis, aerobic, uroporphyrinogen III => precorrin 2 => cobyrinate a,c-diamide (M00925)
